Isopentenyl diphosphate biosynthesis via DXP pathway in Flammeovirga aprica JL-4

Class: Isoprenoid biosynthesis. Proteins placed by automatic annotation (unreviewed entries).

Sub-pathway: isopentenyl diphosphate from 1-deoxy-D-xylulose 5-phosphate
Step 1 of 6: 1-deoxy-D-xylulose-5-phosphate reductoisomerase (EC 1.1.1.267). Genes: dxr (HHU12_26930, A0A7X9RZI3)
  2-C-methyl-D-erythritol 4-phosphate + NADP(+) = 1-deoxy-D-xylulose 5-phosphate + NADPH + H(+) [RHEA:13717]
Step 2 of 6: 2-C-methyl-D-erythritol 4-phosphate cytidylyltransferase (EC 2.7.7.60). Genes: ispD (HHU12_20680, A0A7X9RXB6)
  2-C-methyl-D-erythritol 4-phosphate + CTP + H(+) = 4-CDP-2-C-methyl-D-erythritol + diphosphate [RHEA:13429]
Step 3 of 6: 4-(cytidine 5'-diphospho)-2-C-methyl-D-erythritol kinase (EC 2.7.1.148). Genes: ispE (HHU12_15710, A0A7X9RVD3)
  4-CDP-2-C-methyl-D-erythritol + ATP = 4-CDP-2-C-methyl-D-erythritol 2-phosphate + ADP + H(+) [RHEA:18437]
Step 4 of 6: 2-C-methyl-D-erythritol 2,4-cyclodiphosphate synthase (EC 4.6.1.12). Genes: ispF (HHU12_02000, A0A7X9NZD2)
  4-CDP-2-C-methyl-D-erythritol 2-phosphate = 2-C-methyl-D-erythritol 2,4-cyclic diphosphate + CMP [RHEA:23864]
Step 5 of 6: (E)-4-hydroxy-3-methylbut-2-enyl-diphosphate synthase (flavodoxin) (EC 1.17.7.3); (E)-4-hydroxy-3-methylbut-2-enyl-diphosphate synthase (ferredoxin) (EC 1.17.7.1). Genes: ispG (HHU12_28600, A0A7X9S0A1)
  (2E)-4-hydroxy-3-methylbut-2-enyl diphosphate + oxidized [flavodoxin] + H2O + 2 H(+) = 2-C-methyl-D-erythritol 2,4-cyclic diphosphate + reduced [flavodoxin] [RHEA:43604]
  (2E)-4-hydroxy-3-methylbut-2-enyl diphosphate + 2 oxidized [2Fe-2S]-[ferredoxin] + H2O = 2-C-methyl-D-erythritol 2,4-cyclic diphosphate + 2 reduced [2Fe-2S]-[ferredoxin] + H(+) [RHEA:26119]
Step 6 of 6: 4-hydroxy-3-methylbut-2-enyl diphosphate reductase (EC 1.17.7.4). Genes: ispH (HHU12_01945, A0A7X9NZL9)
  dimethylallyl diphosphate + 2 oxidized [2Fe-2S]-[ferredoxin] + H2O = (2E)-4-hydroxy-3-methylbut-2-enyl diphosphate + 2 reduced [2Fe-2S]-[ferredoxin] + 2 H(+) [RHEA:24825]
  isopentenyl diphosphate + 2 oxidized [2Fe-2S]-[ferredoxin] + H2O = (2E)-4-hydroxy-3-methylbut-2-enyl diphosphate + 2 reduced [2Fe-2S]-[ferredoxin] + 2 H(+) [RHEA:24488]
